Organism: Marinobacter adhaerens HP15. Proteins placed by automatic annotation (unreviewed entries).

Sub-pathway: (S)-dihydroorotate from bicarbonate
Step 1 of 3: carbamoyl-phosphate synthase (glutamine-hydrolyzing) (EC 6.3.5.5); glutaminase (EC 3.5.1.2). Genes: carA (HP15_3078, E4PPH1)
  hydrogencarbonate + L-glutamine + 2 ATP + H2O = carbamoyl phosphate + L-glutamate + 2 ADP + phosphate + 2 H(+) [RHEA:18633]
  L-glutamine + H2O = L-glutamate + NH4(+) [RHEA:15889]
Step 1 of 3: carbamoyl-phosphate synthase (glutamine-hydrolyzing) (EC 6.3.5.5); carbamoyl-phosphate synthase (ammonia) (EC 6.3.4.16). Genes: carB (HP15_3077, E4PPH0)
  hydrogencarbonate + L-glutamine + 2 ATP + H2O = carbamoyl phosphate + L-glutamate + 2 ADP + phosphate + 2 H(+) [RHEA:18633]
  hydrogencarbonate + NH4(+) + 2 ATP = carbamoyl phosphate + 2 ADP + phosphate + 2 H(+) [RHEA:18029]
Step 2 of 3: aspartate carbamoyltransferase (EC 2.1.3.2). Genes: pyrB (HP15_3507, E4PG07)
  carbamoyl phosphate + L-aspartate = N-carbamoyl-L-aspartate + phosphate + H(+) [RHEA:20013]
Step 3 of 3: dihydroorotase (EC 3.5.2.3). Genes: pyrC (HP15_1216, E4PHL5)
  (S)-dihydroorotate + H2O = N-carbamoyl-L-aspartate + H(+) [RHEA:24296]

Sub-pathway: orotate from (S)-dihydroorotate (quinone route)
Step 1 of 1: dihydroorotate dehydrogenase (quinone) (EC 1.3.5.2). Genes: pyrD (HP15_1377, E4PJF5)
  (S)-dihydroorotate + a quinone = orotate + a quinol [RHEA:30187]

Sub-pathway: UMP from orotate
Step 1 of 2: orotate phosphoribosyltransferase (EC 2.4.2.10). Genes: pyrE (HP15_298, E4PL20)
  orotidine 5'-phosphate + diphosphate = orotate + 5-phospho-alpha-D-ribose 1-diphosphate [RHEA:10380]
Step 2 of 2: orotidine-5'-phosphate decarboxylase (EC 4.1.1.23). Genes: pyrF (HP15_1370, E4PJE8)
  orotidine 5'-phosphate + H(+) = UMP + CO2 [RHEA:11596]

Not placed at a step:
Other members. Genes: HP15_3391 (E4PRQ8)

Pathway: UMP biosynthesis via de novo pathway (pyrimidine metabolism) in Marinobacter adhaerens HP15.
